Organism: Sus scrofa

Receptors in cell-cell communication lists:
CADM1: listed by ConnectomeDB2025; inferred from the human pair; PMID 30131958
[this ligand]: listed by ConnectomeDB2025; inferred from the human pair; PMID 30131958
CADM3: listed by ConnectomeDB2025; inferred from the human pair; PMID 30131958
CADM4: listed by ConnectomeDB2025; inferred from the human pair; PMID 30131958

Ligand: CADM2